Organism: Arenimonas fontis. Proteins placed by automatic annotation (unreviewed entries).

Sub-pathway: D-ribose 5-phosphate from beta-D-ribopyranose
Step 2 of 2: ribokinase (EC 2.7.1.15). Genes: rbsK (F0415_04925, A0A5B2ZBD0)
  D-ribose + ATP = D-ribose 5-phosphate + ADP + H(+) [RHEA:13697]

Pathway: D-ribose degradation (carbohydrate metabolism) in Arenimonas fontis.
